Organism: Helianthus annuus
Source: MapMan bin assignment (PLAZA 5.0)

Proton:cation antiporter (9):
HanXRQChr03g0080901, HanXRQChr13g0410071, HanXRQChr03g0076941, HanXRQChr06g0174161, HanXRQChr10g0283271, HanXRQChr01g0002041, HanXRQChr17g0539111, HanXRQChr16g0515311, HanXRQChr17g0546341

Proton:lithium/sodium cation antiporter (2):
HanXRQChr12g0381631, HanXRQChr15g0469331

MapMan bin: Solute transport > carrier-mediated transport > CPA superfamily > CPA-1 family
Identifier: 24.2.8.1
Parent bin: Solute transport > carrier-mediated transport > CPA superfamily
Child terms with annotated genes: Solute transport > carrier-mediated transport > CPA superfamily > CPA-1 family > proton:cation antiporter (NHX) (9); Solute transport > carrier-mediated transport > CPA superfamily > CPA-1 family > proton:lithium/sodium cation antiporter (SOS1) (2)
